A KEGG organism pathway
Organism: Fusarium musae (Eukaryotes > Fungi > Ascomycetes > Sordariomycetes)
Derived from the reference map by orthology, which does not show that the pathway is active here.

## Reaction sequence 1
1. L-Glutamate => 4-Aminobutanoate. L-Glutamate <=> 4-Aminobutanoate + CO2 (R00261, EC 4.1.1.15). Catalysed by glutamate decarboxylase: J7337_000308, J7337_002800.
2. 4-Aminobutanoate <=> Succinate semialdehyde. 4-Aminobutanoate + 2-Oxoglutarate <=> Succinate semialdehyde + L-Glutamate (R01648, EC 2.6.1.19). Catalysed by 4-aminobutyrate aminotransferase / (S)-3-amino-2-methylpropionate transaminase: J7337_002516, J7337_009593.
3. Succinate semialdehyde => Succinate. Succinate semialdehyde + NAD+ + H2O <=> Succinate + NADH + H+ (R00713, EC 1.2.1.16). Catalysed by succinate-semialdehyde dehydrogenase / glutarate-semialdehyde dehydrogenase: J7337_001368, J7337_001779, J7337_002517, J7337_006374, J7337_008039, J7337_011659. Alternatively: Succinate semialdehyde + NADP+ + H2O <=> Succinate + NADPH + H+ (R00714, EC 1.2.1.16, 1.2.1.79). Catalysed by succinate-semialdehyde dehydrogenase / glutarate-semialdehyde dehydrogenase: J7337_001368, J7337_001779, J7337_002517, J7337_006374, J7337_008039, J7337_011659.

## Further reactions
- L-Glutamate <=> Ammonia + 2-Oxoglutarate. L-Glutamate + NAD+ + H2O <=> 2-Oxoglutarate + Ammonia + NADH + H+ (R00243, EC 1.4.1.2). Catalysed by glutamate dehydrogenase: GDH1 (J7337_011576).
- L-Glutamine + 2-Oxoglutarate => L-Glutamate. 2 L-Glutamate + NAD+ <=> L-Glutamine + 2-Oxoglutarate + NADH + H+ (R00093, EC 1.4.1.14). Catalysed by glutamate synthase (NADH): GLT1 (J7337_000450).
- L-Glutamate <=> Ammonia + 2-Oxoglutarate. L-Glutamate + NADP+ + H2O <=> 2-Oxoglutarate + Ammonia + NADPH + H+ (R00248, EC 1.4.1.4). Catalysed by glutamate dehydrogenase (NADP+): GDH2 (J7337_002958).
- L-Glutamate => L-Glutamine. ATP + L-Glutamate + Ammonia <=> ADP + Orthophosphate + L-Glutamine (R00253, EC 6.3.1.2). Catalysed by glutamine synthetase: J7337_001754, GLN1 (J7337_005858).
- L-Glutamine => Ammonia + L-Glutamate. L-Glutamine + H2O <=> L-Glutamate + Ammonia (R00256, EC 6.3.5.5). Catalysed by carbamoyl-phosphate synthase large subunit: ARG4 (J7337_000677); carbamoyl-phosphate synthase small subunit: ARG2 (J7337_004111); carbamoyl-phosphate synthase / aspartate carbamoyltransferase: J7337_004201.
- L-Glutamine => Carbamoyl phosphate. 2 ATP + L-Glutamine + HCO3- + H2O <=> 2 ADP + Orthophosphate + L-Glutamate + Carbamoyl phosphate (R00575, EC 6.3.5.5). Catalysed by carbamoyl-phosphate synthase large subunit: ARG4; carbamoyl-phosphate synthase small subunit: ARG2; carbamoyl-phosphate synthase / aspartate carbamoyltransferase: J7337_004201.
- 2-Oxoglutaramate => 2-Oxoglutarate. 2-Oxoglutaramate + H2O <=> 2-Oxoglutarate + Ammonia (R00269, EC 3.5.1.3). Catalysed by omega-amidase: J7337_005873.
- L-Glutamine => D-Glucosamine 6-phosphate. L-Glutamine + D-Fructose 6-phosphate <=> L-Glutamate + D-Glucosamine 6-phosphate (R00768, EC 2.6.1.16). Catalysed by glutamine---fructose-6-phosphate transaminase (isomerizing): GFA1 (J7337_000694).
- L-Glutamine => 5-Phosphoribosylamine. 5-Phosphoribosylamine + Diphosphate + L-Glutamate <=> L-Glutamine + 5-Phospho-alpha-D-ribose 1-diphosphate + H2O (R01072, EC 2.4.2.14). Catalysed by amidophosphoribosyltransferase: J7337_004536.
- (S)-1-Pyrroline-5-carboxylate <=> L-Glutamate. (S)-1-Pyrroline-5-carboxylate + NAD+ + 2 H2O <=> L-Glutamate + NADH + H+ (R00707, EC 1.2.1.88). Catalysed by 1-pyrroline-5-carboxylate dehydrogenase: J7337_000753, J7337_003755, J7337_013312.
- (S)-1-Pyrroline-5-carboxylate <=> L-Glutamate. (S)-1-Pyrroline-5-carboxylate + NADP+ + 2 H2O <=> L-Glutamate + NADPH + H+ (R00708, EC 1.2.1.88). Catalysed by 1-pyrroline-5-carboxylate dehydrogenase: J7337_000753, J7337_003755, J7337_013312.
- L-Alanine <=> Pyruvate. L-Alanine + 2-Oxoglutarate <=> Pyruvate + L-Glutamate (R00258, EC 2.6.1.2). Catalysed by alanine transaminase: J7337_008455.
- L-Alanine => Pyruvate. L-Alanine + Glyoxylate <=> Pyruvate + Glycine (R00369, EC 2.6.1.44). Catalysed by alanine-glyoxylate transaminase / serine-glyoxylate transaminase / serine-pyruvate transaminase: J7337_009973.
- 2-Oxosuccinamate => Oxaloacetate. 2-Oxosuccinamate + H2O <=> Oxaloacetate + Ammonia (R00348, EC 3.5.1.3). Catalysed by omega-amidase: J7337_005873.
- L-Aspartate <=> Oxaloacetate. L-Aspartate + 2-Oxoglutarate <=> Oxaloacetate + L-Glutamate (R00355, EC 2.6.1.1). Catalysed by aspartate aminotransferase, cytoplasmic: J7337_004440, J7337_007713; aspartate aminotransferase, mitochondrial: GOT2 (J7337_009813).
- L-Aspartate => Oxaloacetate. L-Aspartate + H2O + Oxygen <=> Oxaloacetate + Ammonia + Hydrogen peroxide (R00357, EC 1.4.3.2). Catalysed by L-amino-acid oxidase: J7337_003706, J7337_009113.
- L-Asparagine => L-Aspartate. L-Asparagine + H2O <=> L-Aspartate + Ammonia (R00485, EC 3.5.1.1). Catalysed by L-asparaginase: J7337_000942, J7337_006179.
- L-Aspartate <=> L-Asparagine. ATP + L-Aspartate + L-Glutamine + H2O <=> AMP + Diphosphate + L-Asparagine + L-Glutamate (R00578, EC 6.3.5.4). Catalysed by asparagine synthase (glutamine-hydrolysing): ASN1 (J7337_005565).
- L-Aspartate => N6-(1,2-Dicarboxyethyl)-AMP. GTP + IMP + L-Aspartate <=> GDP + Orthophosphate + N6-(1,2-Dicarboxyethyl)-AMP (R01135, EC 6.3.4.4). Catalysed by adenylosuccinate synthase: J7337_004286, J7337_004834.
- N6-(1,2-Dicarboxyethyl)-AMP => Fumarate. N6-(1,2-Dicarboxyethyl)-AMP <=> Fumarate + AMP (R01083, EC 4.3.2.2). Catalysed by adenylosuccinate lyase: J7337_003714, J7337_012211.
- L-Aspartate => N-Carbamoyl-L-aspartate. Carbamoyl phosphate + L-Aspartate <=> Orthophosphate + N-Carbamoyl-L-aspartate (R01397, EC 2.1.3.2). Catalysed by carbamoyl-phosphate synthase / aspartate carbamoyltransferase: J7337_004201.
- L-Aspartate => N-(L-Arginino)succinate. ATP + L-Citrulline + L-Aspartate <=> AMP + Diphosphate + N-(L-Arginino)succinate (R01954, EC 6.3.4.5). Catalysed by argininosuccinate synthase: J7337_006767, J7337_011901.
- N-(L-Arginino)succinate => Fumarate. N-(L-Arginino)succinate <=> Fumarate + L-Arginine (R01086, EC 4.3.2.1). Catalysed by argininosuccinate lyase: J7337_002731, J7337_004113.

## Compounds on the reference map, across all species
Ammonia; Pyruvate; L-Glutamate; 2-Oxoglutarate; Oxaloacetate; L-Alanine; Succinate; L-Aspartate; L-Glutamine; Fumarate; L-Asparagine; Citrate; Carbamoyl phosphate; Succinate semialdehyde; 4-Aminobutanoate; D-Glucosamine 6-phosphate; D-Aspartate; N-Carbamoyl-L-aspartate; 2-Oxoglutaramate; N-Acetyl-L-aspartate; 2-Oxosuccinamate; 5-Phosphoribosylamine; N-(L-Arginino)succinate; N6-(1,2-Dicarboxyethyl)-AMP; (S)-1-Pyrroline-5-carboxylate; N-Acetylaspartylglutamate; beta-Citryl-L-glutamate; N-Acetylaspartylglutamylglutamate

The pathway described above: Alanine, aspartate and glutamate metabolism - Fusarium musae
KEGG pathway fmu00250
Class: Metabolism > Amino acid metabolism

## Modules complete in this genome
- GABA (gamma-Aminobutyrate) shunt (M00027)

## Related pathways
- Glycolysis / Gluconeogenesis; Citrate cycle (TCA cycle); Arginine biosynthesis; Purine metabolism; Pyrimidine metabolism; Glycine, serine and threonine metabolism; Monobactam biosynthesis; Lysine biosynthesis; Arginine and proline metabolism; Histidine metabolism; beta-Alanine metabolism; Cyanoamino acid metabolism; D-Amino acid metabolism; Glutathione metabolism; Amino sugar and nucleotide sugar metabolism; Pyruvate metabolism; Glyoxylate and dicarboxylate metabolism; Butanoate metabolism; C5-Branched dibasic acid metabolism; Nicotinate and nicotinamide metabolism; Pantothenate and CoA biosynthesis; Porphyrin metabolism; Nitrogen metabolism
